Pathway: Two-component system - Demequina sp. TMPB413
KEGG pathway dem02020
Organism: Demequina sp. TMPB413 (Prokaryotes > Bacteria > Actinomycetota > Demequina)
Projected from a reference pathway through KEGG orthologs, so not all of it need apply to this organism.
Class: Environmental Information Processing > Signal transduction

Interactions and regulation (reference wiring, genes placed by orthology):
- Orthophosphate is linked to LGT36_009350 [senX3] (relation type not given).
- LGT36_009350 [senX3] activates LGT36_009345 [regX3] by phosphorylation.
- LGT36_009345 [regX3] induces expression of pstS and LGT36_009350 [senX3].
- CO is linked to LGT36_002665 [devS] (relation type not given).
- LGT36_002665 [devS] activates LGT36_002660 [devR] by phosphorylation.
- Nitric oxide is linked to LGT36_002665 [devS] (relation type not given).
- mtrB activates mtrA by phosphorylation.
- mtrA induces expression of dnaA.
- LGT36_007065 [glnD] activates LGT36_007070 [glnB].
- The complex of LGT36_011535 [cheA] + LGT36_005555 [mcp] group (LGT36_005555 [mcp], LGT36_008435 [mcp], LGT36_009070 [mcp], LGT36_011480 [mcp], LGT36_013430 [mcp]) + LGT36_011530 [cheW] activates LGT36_011500 [cheY]/LGT36_011510 [cheY] and LGT36_011520 [cheB] by phosphorylation.
- LGT36_011520 [cheB] inhibits LGT36_005555 [mcp] group by demethylation.
- LGT36_011515 [cheR] activates LGT36_005555 [mcp] group by methylation.

Genes:
- LGT36_009350: ATP-binding protein [K07768; EC 2.7.13.3]
- LGT36_009345: response regulator transcription factor [K07776]
- pstS (LGT36_009340): phosphate ABC transporter substrate-binding protein PstS [K02040]
- LGT36_011680: flagellin [K02406]
- LGT36_006915: FliA/WhiG family RNA polymerase sigma factor [K02405]
- LGT36_011685: sigma-70 family RNA polymerase sigma factor [K02405]
- LGT36_011600: motility protein
- LGT36_005760: COX15/CtaA family protein [K02259; EC 1.17.99.9]
- LGT36_008345: trypsin-like peptidase domain-containing protein [K08372; EC 3.4.21.-]
- mtrB (LGT36_001150): MtrAB system histidine kinase MtrB [K07654; EC 2.7.13.3]
- mtrA (LGT36_001145): MtrAB system response regulator MtrA [K07670]
- dnaA (LGT36_011940): chromosomal replication initiator protein DnaA [K02313]
- LGT36_006850: M15 family metallopeptidase [K07260; EC 3.4.17.14]
- LGT36_011490: M15 family metallopeptidase [K07260; EC 3.4.17.14]
- LGT36_011125: ABC transporter ATP-binding protein [K09697; EC 7.2.2.4]
- LGT36_003155: nitrate reductase subunit alpha [K00370; EC 1.7.5.1, 1.7.99.-]
- narH (LGT36_003150): nitrate reductase subunit beta [K00371; EC 1.7.5.1, 1.7.99.-]
- narI (LGT36_003140): respiratory nitrate reductase subunit gamma [K00374; EC 1.7.5.1, 1.7.99.-]
- narJ (LGT36_003145): nitrate reductase molybdenum cofactor assembly chaperone [K00373]
- csrA (LGT36_011540): carbon storage regulator CsrA [K03563]
- LGT36_002665: GAF domain-containing protein [K07682; EC 2.7.13.3]
- LGT36_002660: response regulator transcription factor [K07695]
- LGT36_008010: hypothetical protein [K02651]
- tadA (LGT36_008025): Flp pilus assembly complex ATPase component TadA [K02283; EC 7.4.2.8]
- LGT36_009720: TadA family conjugal transfer-associated ATPase [K02283; EC 7.4.2.8]
- LGT36_008020: type II secretion system F family protein [K12510]
- LGT36_009715: hypothetical protein [K12510]
- LGT36_008015: type II secretion system F family protein [K12511]
- LGT36_007065: HD domain-containing protein [K00990; EC 2.7.7.59]
- LGT36_007070: P-II family nitrogen regulator [K04751]
- LGT36_004050: glutamine synthetase family protein [K01915; EC 6.3.1.2]
- glnA (LGT36_004100): type I glutamate--ammonia ligase [K01915; EC 6.3.1.2]
- LGT36_005075: acetyl-CoA C-acetyltransferase [K00626; EC 2.3.1.9]
- LGT36_004735: prepilin-type N-terminal cleavage/methylation domain-containing protein [K02650]
- LGT36_011075: prepilin-type N-terminal cleavage/methylation domain-containing protein [K02650]
- LGT36_011515: protein-glutamate O-methyltransferase CheR [K00575; EC 2.1.1.80]
- LGT36_005555: methyl-accepting chemotaxis protein [K03406]
- LGT36_008435: methyl-accepting chemotaxis protein [K03406]
- LGT36_009070: methyl-accepting chemotaxis protein [K03406]
- LGT36_011480: methyl-accepting chemotaxis protein [K03406]
- LGT36_013430: methyl-accepting chemotaxis protein [K03406]
- LGT36_011530: chemotaxis protein CheW [K03408]
- LGT36_011535: chemotaxis protein CheW [K03407; EC 2.7.13.3]
- LGT36_011500: response regulator [K03413]
- LGT36_011510: response regulator [K03413]
- LGT36_011520: chemotaxis response regulator protein-glutamate methylesterase [K03412; EC 3.1.1.61, 3.5.1.44]
- LGT36_013335: Crp/Fnr family transcriptional regulator [K10914]
- LGT36_002685: cytochrome ubiquinol oxidase subunit I [K00425; EC 7.1.1.7]
- cydB (LGT36_002680): cytochrome d ubiquinol oxidase subunit II [K00426; EC 7.1.1.7]
- LGT36_001480: hypothetical protein [K25307; EC 3.1.3.48]
- wecB (LGT36_013645): UDP-N-acetylglucosamine 2-epimerase (non-hydrolyzing) [K01791; EC 5.1.3.14]
- LGT36_002510: glycoside hydrolase family 9 protein [K01179; EC 3.2.1.4]
- LGT36_002620: cellulase family glycosylhydrolase [K01179; EC 3.2.1.4]
- LGT36_009985: glycoside hydrolase family 5 protein [K01179; EC 3.2.1.4]
